Glycolysis in Sphingobium wenxiniae LL03

Class: Carbohydrate degradation. Proteins placed by automatic annotation (unreviewed entries).

Sub-pathway: D-glyceraldehyde 3-phosphate and glycerone phosphate from D-glucose
Step 2 of 4: glucose-6-phosphate isomerase (EC 5.3.1.9). Genes: pgi (L485_19835, T0GBG4), pgi (L485_00300, T0H0T5)
  alpha-D-glucose 6-phosphate = beta-D-fructose 6-phosphate [RHEA:11816]

Sub-pathway: D-glyceraldehyde 3-phosphate from glycerone phosphate
Step 1 of 1: triose-phosphate isomerase (EC 5.3.1.1). Genes: tpiA (L485_15175, T0HPS1)
  D-glyceraldehyde 3-phosphate = dihydroxyacetone phosphate [RHEA:18585]

Sub-pathway: pyruvate from D-glyceraldehyde 3-phosphate
Step 2 of 5: phosphoglycerate kinase (EC 2.7.2.3). Genes: pgk (L485_23100, T0HHD4)
  (2R)-3-phosphoglycerate + ATP = (2R)-3-phospho-glyceroyl phosphate + ADP [RHEA:14801]
Step 3 of 5: phosphoglycerate mutase (2,3-diphosphoglycerate-dependent) (EC 5.4.2.11); phosphoglycerate mutase (2,3-diphosphoglycerate-independent) (EC 5.4.2.12). Genes: gpmA (L485_04180, T0GUS3)
  (2R)-2-phosphoglycerate = (2R)-3-phosphoglycerate [RHEA:15901]
Step 4 of 5: phosphopyruvate hydratase (EC 4.2.1.11). Genes: eno (L485_04545, T0I3Y5)
  (2R)-2-phosphoglycerate = phosphoenolpyruvate + H2O [RHEA:10164]
Step 5 of 5: pyruvate kinase (EC 2.7.1.40). Genes: L485_23555 (T0HHK1)
  pyruvate + ATP = phosphoenolpyruvate + ADP + H(+) [RHEA:18157]

Not placed at a step:
Other members. Genes: L485_23095 (T0GAC2)
